Clusters of the STRING functional association network
Organism: Malus domestica
Each line gives the genes, then the name.

DVH24_031069, DVH24_012621, DVH24_040842, DVH24_036930, DVH24_040137, DVH24_013160, DVH24_035172, DVH24_013776, DVH24_003836, DVH24_039221, DVH24_026472, DVH24_022739 -> Nuclear cap binding complex, and Luc7-related
DVH24_036510, DVH24_024829, DVH24_008145, DVH24_011580, DVH24_015107 -> Kelch motif, and Late embryogenesis abundant protein
DVH24_040842, DVH24_035172, DVH24_003836, DVH24_039221, DVH24_022739 -> Nuclear cap binding complex, and RBM25, RNA recognition motif
DVH24_039521, DVH24_004425, DVH24_036541, DVH24_005108, MYBR20, DVH24_020432, DVH24_011944, DVH24_024157, DVH24_026754, DVH24_015142, DVH24_002862, DVH24_038628 -> Telomere repeat-binding protein, plant, and CST complex
DVH24_036541, DVH24_020432, DVH24_011944, DVH24_015142, DVH24_002862 -> CST complex
DVH24_028357, DVH24_021749, DVH24_022251, DVH24_035608, DVH24_001285 -> Mixed, incl. SWR1-complex protein 5/Craniofacial development protein 1/2, and Endonuclease/exonuclease/phosphatase superfamily
DVH24_028042, DVH24_028300, DVH24_015740, DVH24_037015, DVH24_037357, DVH24_012232, DVH24_007459, DVH24_018572, DVH24_012564, DVH24_016401, DVH24_021239, DVH24_029340, DVH24_012975, DVH24_019488, DVH24_019500, DVH24_040415, DVH24_001872, DVH24_005094, DVH24_003472, DVH24_003603, DVH24_003595, DVH24_027229, DVH24_032851, DVH24_031996, DVH24_020802, DVH24_032200, DVH24_020593, DVH24_020992, DVH24_020138, DVH24_033566, DVH24_013775, DVH24_013622, DVH24_033210, DVH24_033208, DVH24_009577, DVH24_009200, DVH24_035602, DVH24_010412, DVH24_021691, DVH24_011408, DVH24_014877, DVH24_003169, DVH24_003179, DVH24_015084, DVH24_004248, DVH24_026815, DVH24_018013, DVH24_025763, DVH24_026192, DVH24_022404, DVH24_022554, DVH24_026061, DVH24_026109, DVH24_023125, DVH24_021742 -> Mostly uncharacterized, incl. Ubiquitin-specific-processing protease 48, Ubl domain, and Rhodanese-like domain superfamily
DVH24_028042, DVH24_037015, DVH24_037357, DVH24_012232, DVH24_007459, DVH24_012564, DVH24_016401, DVH24_021239, DVH24_029340, DVH24_012975, DVH24_019488, DVH24_019500, DVH24_040415, DVH24_005094, DVH24_003472, DVH24_003603, DVH24_027229, DVH24_032851, DVH24_031996, DVH24_020802, DVH24_020593, DVH24_020992, DVH24_020138, DVH24_033566, DVH24_013622, DVH24_033210, DVH24_033208, DVH24_009577, DVH24_009200, DVH24_010412, DVH24_003169, DVH24_015084, DVH24_004248, DVH24_026815, DVH24_018013, DVH24_026192, DVH24_022404, DVH24_022554, DVH24_026061, DVH24_026109, DVH24_023125, DVH24_021742 -> Mostly uncharacterized, incl. Ubiquitin-specific-processing protease 48, Ubl domain, and Rhodanese-like domain superfamily
DVH24_028042, DVH24_037015, DVH24_037357, DVH24_012232, DVH24_007459, DVH24_021239, DVH24_029340, DVH24_019488, DVH24_040415, DVH24_005094, DVH24_003472, DVH24_003603, DVH24_027229, DVH24_031996, DVH24_020802, DVH24_020992, DVH24_033566, DVH24_013622, DVH24_009577, DVH24_009200, DVH24_010412, DVH24_003169, DVH24_015084, DVH24_004248, DVH24_026815, DVH24_018013, DVH24_022554, DVH24_026061, DVH24_026109, DVH24_023125, DVH24_021742 -> Mixed, incl. Ubiquitin-specific-processing protease 48, Ubl domain, and Rhodanese-like domain superfamily
DVH24_037357, DVH24_012232, DVH24_029340, DVH24_019488, DVH24_005094, DVH24_003472, DVH24_020802, DVH24_020992, DVH24_013622, DVH24_009577, DVH24_009200, DVH24_010412, DVH24_015084, DVH24_004248, DVH24_018013, DVH24_022554, DVH24_026061, DVH24_026109, DVH24_023125, DVH24_021742 -> Mixed, incl. Ubiquitin-specific-processing protease 48, Ubl domain, and Rhodanase C-terminal
DVH24_012232, DVH24_029340, DVH24_003472, DVH24_020802, DVH24_020992, DVH24_013622, DVH24_009577, DVH24_010412, DVH24_004248, DVH24_018013, DVH24_026061, DVH24_026109, DVH24_023125, DVH24_021742 -> Mixed, incl. Ubiquitin-specific-processing protease 48, Ubl domain, and Bridge-like lipid transfer protein family member 3A/B
DVH24_020802, DVH24_009577, DVH24_010412, DVH24_026061, DVH24_023125 -> Mixed, incl. Uncharacterised protein family Ycf55, and Neurobeachin/BDCP, DUF4704
DVH24_003472, DVH24_013622, DVH24_018013, DVH24_026109, DVH24_021742 -> Mixed, incl. Bridge-like lipid transfer protein family member 3A/B, and Ubiquitin-specific-processing protease 48, Ubl domain
DVH24_028042, DVH24_037015, DVH24_007459, DVH24_021239, DVH24_040415, DVH24_003603, DVH24_027229, DVH24_031996, DVH24_033566, DVH24_003169 -> Mixed, incl. Thiosulfate transport, and Transcription factor TFIIIC complex
DVH24_037015, DVH24_021239, DVH24_027229, DVH24_031996, DVH24_033566 -> Thiosulfate transport, and Plant galacturonosyltransferase GAUT
DVH24_028042, DVH24_007459, DVH24_040415, DVH24_003603, DVH24_003169 -> Protein of unknown function DUF423, and Transcription factor TFIIIC complex
DVH24_012564, DVH24_012975, DVH24_020593, DVH24_020138, DVH24_033210, DVH24_033208 -> Protein RCC2, and Nuclear localization sequence binding
DVH24_028300, DVH24_015740, DVH24_018572, DVH24_001872, DVH24_003595, DVH24_032200, DVH24_013775, DVH24_035602, DVH24_021691, DVH24_014877, DVH24_003179, DVH24_025763 -> Karyogamy, and Beta-glucosidase activity
DVH24_018572, DVH24_001872, DVH24_021691, DVH24_014877, DVH24_003179 -> Beta-glucosidase activity, and Protein kinase C conserved region 2 (CalB)
DVH24_028300, DVH24_032200, DVH24_013775, DVH24_035602, DVH24_025763 -> Karyogamy, and Pentacotripeptide-repeat region of PRORP
DVH24_037186, DVH24_037455, DVH24_019736, DVH24_019578, DVH24_039242, DVH24_023763, DVH24_019685, DVH24_039848, DVH24_027069, DVH24_013120, DVH24_031565, DVH24_031817, DVH24_021146, DVH24_008200, DVH24_008458, DVH24_016168, DVH24_008907, DVH24_000885, DVH24_030525, DVH24_030545, DVH24_002852, DVH24_006741, DVH24_025847, DVH24_033866 -> Mixed, incl. Atos-like, C-terminal, and AN1-like Zinc finger
DVH24_037186, DVH24_037455, DVH24_019736, DVH24_019578, DVH24_039242, DVH24_023763, DVH24_039848, DVH24_031565, DVH24_031817, DVH24_008458, DVH24_016168, DVH24_008907, DVH24_030525, DVH24_006741, DVH24_025847, DVH24_033866 -> Mixed, incl. Atos-like, C-terminal, and AN1-like Zinc finger
DVH24_037186, DVH24_019578, DVH24_031817, DVH24_030525, DVH24_006741, DVH24_025847 -> AN1-like Zinc finger, and A20-like zinc finger
DVH24_037455, DVH24_039242, DVH24_039848, DVH24_031565, DVH24_033866 -> Atos-like, C-terminal, and LMBR1-like membrane protein
DVH24_019685, DVH24_008200, DVH24_000885, DVH24_030545, DVH24_002852 -> YqaJ viral recombinase, and Sialic acid transport
DVH24_033657, DVH24_012626, DVH24_012521, DVH24_029380, DVH24_030141, DVH24_029374, DVH24_004444, DVH24_040868, DVH24_003516, DVH24_036108, DVH24_003547, DVH24_036112, DVH24_003552, DVH24_003521, DVH24_003551, DVH24_034698, DVH24_020317, DVH24_023862, DVH24_013778, DVH24_010321, DVH24_015009, DVH24_002738, DVH24_002838, DVH24_015315, DVH24_030336, DVH24_004201, DVH24_038441, DVH24_004324, DVH24_026212, DVH24_018087 -> Mixed, incl. NDRG, and Terpene synthase, metal-binding domain
DVH24_033657, DVH24_012626, DVH24_012521, DVH24_030141, DVH24_004444, DVH24_040868, DVH24_003516, DVH24_036108, DVH24_003547, DVH24_036112, DVH24_003552, DVH24_003521, DVH24_003551, DVH24_034698, DVH24_020317, DVH24_013778, DVH24_002738, DVH24_002838, DVH24_015315, DVH24_030336, DVH24_004201, DVH24_038441, DVH24_004324, DVH24_026212 -> Mixed, incl. Terpene synthase, metal-binding domain, and NDRG
DVH24_033657, DVH24_012626, DVH24_012521, DVH24_030141, DVH24_004444, DVH24_040868, DVH24_034698, DVH24_020317, DVH24_013778, DVH24_002738, DVH24_002838, DVH24_015315, DVH24_004201, DVH24_038441, DVH24_026212 -> Mixed, incl. NDRG, and E3 ubiquitin-protein ligase BOI-like
DVH24_033657, DVH24_012521, DVH24_030141, DVH24_004444, DVH24_040868, DVH24_002738, DVH24_002838, DVH24_004201, DVH24_038441, DVH24_026212 -> Mixed, incl. E3 ubiquitin-protein ligase BOI-like, and Acetyltransferase (GNAT) domain
DVH24_012521, DVH24_002738, DVH24_002838, DVH24_038441, DVH24_026212 -> Mixed, incl. Acetyltransferase (GNAT) domain, and Intramolecular lyase activity
DVH24_012626, DVH24_034698, DVH24_020317, DVH24_013778, DVH24_015315 -> NDRG, and Ionotropic glutamate receptor, plant
DVH24_036108, DVH24_036112, DVH24_003551, DVH24_030336, DVH24_004324 -> Terpene cyclase-like 1, C-terminal domain
DVH24_029374, DVH24_023862, DVH24_010321, DVH24_015009, DVH24_018087 -> Ndr family, and PUB protein, U-box domain, plant
DVH24_031191, DVH24_007610, DVH24_007261, DVH24_012741, DVH24_029093, DVH24_019156, DVH24_019344, DVH24_019158, DVH24_019157, DVH24_023552, DVH24_002007, DVH24_039795, DVH24_040297, DVH24_039694, DVH24_039794, DVH24_040632, DVH24_040298, DVH24_034957, DVH24_036679, DVH24_034948, DVH24_034958, DVH24_003643, DVH24_003491, DVH24_027162, DVH24_028599, DVH24_014386, DVH24_037573, DVH24_042436, DVH24_042432, DVH24_035397, DVH24_015866, DVH24_016015, DVH24_015867, DVH24_016024, DVH24_008519, DVH24_009099, DVH24_008521, DVH24_021401, DVH24_010387, DVH24_000734, DVH24_011798, DVH24_037862, DVH24_002769, DVH24_015253, DVH24_004163, DVH24_004276, DVH24_017722, DVH24_017723, DVH24_018440, DVH24_005261, DVH24_026368 -> Mixed, incl. Purple acid phosphatase, metallophosphatase domain, and Mitochondrial fission
DVH24_031191, DVH24_007610, DVH24_007261, DVH24_012741, DVH24_029093, DVH24_019156, DVH24_019344, DVH24_019158, DVH24_019157, DVH24_002007, DVH24_039795, DVH24_040297, DVH24_039694, DVH24_039794, DVH24_040632, DVH24_040298, DVH24_034957, DVH24_034948, DVH24_034958, DVH24_003643, DVH24_027162, DVH24_028599, DVH24_037573, DVH24_042436, DVH24_042432, DVH24_015866, DVH24_016015, DVH24_015867, DVH24_016024, DVH24_008519, DVH24_009099, DVH24_008521, DVH24_021401, DVH24_010387, DVH24_000734, DVH24_037862, DVH24_002769, DVH24_004163, DVH24_017722, DVH24_017723, DVH24_005261, DVH24_026368 -> Purple acid phosphatase, metallophosphatase domain, and Mitochondrial fission
DVH24_031191, DVH24_007610, DVH24_007261, DVH24_019156, DVH24_019344, DVH24_019158, DVH24_019157, DVH24_002007, DVH24_039795, DVH24_040297, DVH24_039794, DVH24_040632, DVH24_040298, DVH24_034957, DVH24_034948, DVH24_034958, DVH24_027162, DVH24_028599, DVH24_037573, DVH24_042436, DVH24_042432, DVH24_016015, DVH24_016024, DVH24_008519, DVH24_009099, DVH24_008521, DVH24_021401, DVH24_010387, DVH24_000734, DVH24_037862, DVH24_002769, DVH24_004163, DVH24_005261, DVH24_026368 -> Purple acid phosphatase, metallophosphatase domain, and Mitochondrial fission
DVH24_031191, DVH24_007610, DVH24_007261, DVH24_019156, DVH24_019158, DVH24_039795, DVH24_040297, DVH24_039794, DVH24_040632, DVH24_040298, DVH24_034958, DVH24_027162, DVH24_028599, DVH24_042436, DVH24_042432, DVH24_016015, DVH24_016024, DVH24_008519, DVH24_008521, DVH24_021401, DVH24_010387, DVH24_000734, DVH24_002769, DVH24_004163, DVH24_005261, DVH24_026368 -> Purple acid phosphatase, metallophosphatase domain, and Mitochondrial fission
DVH24_007261, DVH24_019158, DVH24_039795, DVH24_039794, DVH24_040632, DVH24_028599, DVH24_042436, DVH24_016015, DVH24_008521, DVH24_004163, DVH24_026368 -> Purple acid phosphatase, metallophosphatase domain
DVH24_019158, DVH24_039795, DVH24_028599, DVH24_008521, DVH24_026368 -> Purple acid phosphatase, Fn3-like domain, and Purple acid phosphatase-like
DVH24_007610, DVH24_040297, DVH24_040298, DVH24_034958, DVH24_027162, DVH24_042432, DVH24_008519, DVH24_000734, DVH24_002769, DVH24_005261 -> Purple acid Phosphatase, N-terminal domain, and Mitochondrial fission
